MapMan bin: Cellular respiration > oxidative phosphorylation > ATP synthase complex
Species: Oropetium thomaeum
Database: MapMan bin assignment (PLAZA 5.0)
Identifier: 2.4.6
Parent bin: Cellular respiration > oxidative phosphorylation
Child terms with annotated genes: Cellular respiration > oxidative phosphorylation > ATP synthase complex > membrane MF0 subcomplex (15); Cellular respiration > oxidative phosphorylation > ATP synthase complex > peripheral MF1 subcomplex (9); Cellular respiration > oxidative phosphorylation > ATP synthase complex > assembly (3)

Cellular respiration > oxidative phosphorylation > ATP synthase complex > membrane MF0 subcomplex (15):
Ot_Un161_gn40316, Ot_Un163_gn40361, Ot_Un4_g28428, Ot_Un165_gn40482, Ot_Un163_g28430, Ot_Chr5_g03659, Ot_Un163_gn40352, Ot_Chr3_g26339, Ot_Un160_gn40282, Ot_Un172_gn40713, Ot_Un166_gn40494, Ot_Chr3_g27169, Ot_Chr9_g20382, Ot_Un164_gn40404, Ot_Un163_gn40372

Cellular respiration > oxidative phosphorylation > ATP synthase complex > peripheral MF1 subcomplex (9):
Ot_Chr1_g19277 Ot_Chr1_gn30835 Ot_Chr3_g06962 Ot_Chr3_g11563 Ot_Chr4_g01158 Ot_Chr5_g03961 Ot_Chr7_g13380 Ot_Chr7_g22528 Ot_Un164_gn40403

Cellular respiration > oxidative phosphorylation > ATP synthase complex > assembly (3):
Ot_Chr5_g03098, Ot_Chr1_g09276, Ot_Chr7_g10378
